DTDP-L-rhamnose biosynthesis in Salipiger thiooxidans

Class: Carbohydrate biosynthesis. Proteins placed by automatic annotation (unreviewed entries).

Member: dTDP-4-dehydrorhamnose 3,5-epimerase (EC 5.1.3.13). Genes: SAMN04488105_12537 (A0A1G7LNM7)
  dTDP-4-dehydro-6-deoxy-alpha-D-glucose = dTDP-4-dehydro-beta-L-rhamnose [RHEA:16969]
Member: dTDP-4-dehydrorhamnose reductase (EC 1.1.1.133). Genes: SAMN04488105_12535 (A0A1G7LNM4)
  dTDP-beta-L-rhamnose + NADP(+) = dTDP-4-dehydro-beta-L-rhamnose + NADPH + H(+) [RHEA:21796]
